Organism: Mus musculus (translated from human by orthology)
Evidence: text mining, prediction, high-throughput screens or automatic expansion of pathway diagrams; not curated as such by hand

Text-mined or predicted regulation:
- Cdk1 (Cyclin-dependent kinase 1) acts on [this gene product] [NetworKIN; PMID 17570479]
- Mapk14 (Mitogen-activated protein kinase 14) acts on [this gene product] [NetworKIN; PMID 17570479]
- Esr1 (Estrogen receptor) regulates transcription of [this gene product] [HTRIdb, PAZAR, DoRothEA confidence D; PMID 18414489]
- Foxn1 (Forkhead box protein N1) induces transcription of [this gene product] [ExTRI; PMID 20133580]
- Kat5 (Histone acetyltransferase KAT5) induces transcription of [this gene product] [ExTRI; PMID 20133580]
- Kat7 (Histone acetyltransferase KAT7) induces transcription of [this gene product] [ExTRI; PMID 20133580]
- Kdm5c (Lysine-specific demethylase 5C) induces transcription of [this gene product] [ExTRI; PMID 20133580]
- Mbd2 (Methyl-CpG-binding domain protein 2) induces transcription of [this gene product] [ExTRI; PMID 20133580]
- Transcription factors without a cited paper, each regulates transcription of [this gene product]: Bcl6, Glyr1, Klf13, Terf2, Thap1 [ReMap, DoRothEA confidence D]; Ctcf, E2f4, Egr1, Ets1, Fos, Foxa1, Foxp1, Gata3, Spi1, Tfap2c, Vdr [PAZAR, DoRothEA confidence D]
- Phosphorylation at Ser315 by Cdk4 [PhosphoNetworks]
- Phosphorylation at Ser321 by Cdk4 [PhosphoNetworks]
- Phosphorylation at Ser735 by Cdk1 [KEA; PMID 17570479]; Mapk14 [KEA; PMID 17570479]; Cdk4 [PhosphoNetworks]
- Phosphorylation at Ser754 by Cdk4 [PhosphoNetworks]
- Phosphorylation at Thr944 by Trib3 [PhosphoNetworks]

Target: Ep400
Identifier: Q8CHI8
Protein name: E1A-binding protein p400